Peptidoglycan biosynthesis in Acidocella aminolytica 101 = DSM 11237

Class: Cell wall biogenesis. Proteins placed by automatic annotation (unreviewed entries).

Member: D-alanine--D-alanine ligase (EC 6.3.2.4). Genes: ddl (Aam_018_010, A0A0D6PCX3)
  2 D-alanine + ATP = D-alanyl-D-alanine + ADP + phosphate + H(+) [RHEA:11224]
Member: UDP-N-acetylmuramate dehydrogenase (EC 1.3.1.98). Genes: murB (Aam_018_009, A0A0D6PBQ6)
  UDP-N-acetyl-alpha-D-muramate + NADP(+) = UDP-N-acetyl-3-O-(1-carboxyvinyl)-alpha-D-glucosamine + NADPH + H(+) [RHEA:12248]
Member: glutamate racemase (EC 5.1.1.3). Genes: murI (Aam_035_014, A0A0D6PEA3)
  L-glutamate = D-glutamate [RHEA:12813]
Member: UDP-N-acetylmuramoyl-L-alanine--D-glutamate ligase (EC 6.3.2.9). Genes: murD (Aam_018_005, A0A0D6PCW9)
  UDP-N-acetyl-alpha-D-muramoyl-L-alanine + D-glutamate + ATP = UDP-N-acetyl-alpha-D-muramoyl-L-alanyl-D-glutamate + ADP + phosphate + H(+) [RHEA:16429]
Member: UDP-N-acetylglucosamine 1-carboxyvinyltransferase (EC 2.5.1.7). Genes: murA (Aam_028_003, A0A0D6PFW6)
  phosphoenolpyruvate + UDP-N-acetyl-alpha-D-glucosamine = UDP-N-acetyl-3-O-(1-carboxyvinyl)-alpha-D-glucosamine + phosphate [RHEA:18681]
Member: UDP-N-acetylmuramate--L-alanine ligase (EC 6.3.2.8). Genes: murC (Aam_018_008, A0A0D6PEA8)
  UDP-N-acetyl-alpha-D-muramate + L-alanine + ATP = UDP-N-acetyl-alpha-D-muramoyl-L-alanine + ADP + phosphate + H(+) [RHEA:23372]
Member: UDP-N-acetylmuramoyl-L-alanyl-D-glutamate--2,6-diaminopimelate ligase (EC 6.3.2.13). Genes: murE (Aam_018_002, A0A0D6PDA3)
  UDP-N-acetyl-alpha-D-muramoyl-L-alanyl-D-glutamate + meso-2,6-diaminopimelate + ATP = UDP-N-acetyl-alpha-D-muramoyl-L-alanyl-gamma-D-glutamyl-meso-2,6-diaminopimelate + ADP + phosphate + H(+) [RHEA:23676]
Member: peptidoglycan glycosyltransferase (EC 2.4.99.28). Genes: mrdB (Aam_035_013, A0A0D6PF70), Aam_060_033 (A0A0D6PGN3), Aam_056_008 (A0A0D6PIU7)
  [GlcNAc-(1->4)-Mur2Ac(oyl-L-Ala-gamma-D-Glu-L-Lys-D-Ala-D-Ala)](n)-di-trans,octa-cis-undecaprenyl diphosphate + beta-D-GlcNAc-(1->4)-Mur2Ac(oyl-L-Ala-gamma-D-Glu-L-Lys-D-Ala-D-Ala)-di-trans,octa-cis-undecaprenyl diphosphate = [GlcNAc-(1->4)-Mur2Ac(oyl-L-Ala-gamma-D-Glu-L-Lys-D-Ala-D-Ala)](n+1)-di-trans,octa-cis-undecaprenyl diphosphate + di-trans,octa-cis-undecaprenyl diphosphate + H(+) [RHEA:23708]
Member: UDP-N-acetylmuramoyl-tripeptide--D-alanyl-D-alanine ligase (EC 6.3.2.10). Genes: murF (Aam_018_003, A0A0D6PEA4)
  D-alanyl-D-alanine + UDP-N-acetyl-alpha-D-muramoyl-L-alanyl-gamma-D-glutamyl-meso-2,6-diaminopimelate + ATP = UDP-N-acetyl-alpha-D-muramoyl-L-alanyl-gamma-D-glutamyl-meso-2,6-diaminopimeloyl-D-alanyl-D-alanine + ADP + phosphate + H(+) [RHEA:28374]
Member: phospho-N-acetylmuramoyl-pentapeptide-transferase (EC 2.7.8.13). Genes: mraY (Aam_018_004, A0A0D6PBQ2)
  UDP-N-acetyl-alpha-D-muramoyl-L-alanyl-gamma-D-glutamyl-meso-2,6-diaminopimeloyl-D-alanyl-D-alanine + di-trans,octa-cis-undecaprenyl phosphate = di-trans,octa-cis-undecaprenyl diphospho-N-acetyl-alpha-D-muramoyl-L-alanyl-D-glutamyl-meso-2,6-diaminopimeloyl-D-alanyl-D-alanine + UMP [RHEA:28386]
Member: undecaprenyldiphospho-muramoylpentapeptide beta-N-acetylglucosaminyltransferase (EC 2.4.1.227). Genes: murG (Aam_018_007, A0A0D6PDA8)
  di-trans,octa-cis-undecaprenyl diphospho-N-acetyl-alpha-D-muramoyl-L-alanyl-D-glutamyl-meso-2,6-diaminopimeloyl-D-alanyl-D-alanine + UDP-N-acetyl-alpha-D-glucosamine = di-trans,octa-cis-undecaprenyl diphospho-[N-acetyl-alpha-D-glucosaminyl-(1->4)]-N-acetyl-alpha-D-muramoyl-L-alanyl-D-glutamyl-meso-2,6-diaminopimeloyl-D-alanyl-D-alanine + UDP + H(+) [RHEA:31227]
Other members. Genes: Aam_020_045 (A0A0D6PD49), murJ (Aam_120_006, A0A0D6PJI5), Aam_127_027 (A0A0D6PL54)
